Streptomycin biosynthesis in Pyrococcus furiosus DSM 3638
Subsystem of KBase model GCF_000007305.1, a genome-scale metabolic model of Pyrococcus furiosus DSM 3638. It holds 5 reactions and 3 genes.
The model file names no subsystems; reactions are grouped by the subsystem or pathway that their identifiers have in BiGG, VMH, KEGG or MetaCyc, so a group may be only a fragment of its pathway.

reaction | equation | compartment | EC | gene rule | PMID
dTTP:alpha-D-glucose-1-phosphate thymidylyltransferase | Glucose-1-phosphate + TTP ⇌ PPi + dTDPglucose | cytosol | 2.7.7.24 | PF_RS02295 | -
dTDPglucose 4,6-hydro-lyase | dTDPglucose → H2O + dTDP-4-oxo-6-deoxy-D-glucose | cytosol | 4.2.1.46 | PF_RS06785 | -
dTDP-4-dehydro-6-deoxy-D-glucose 3,5-epimerase | dTDP-4-oxo-6-deoxy-D-glucose → dTDP-4-oxo-L-rhamnose | cytosol | 5.1.3.13 | - | -
dTDP-6-deoxy-L-mannose:NADP+ 4-oxidoreductase | NADPH + H+ + dTDP-4-oxo-L-rhamnose → NADP + dTDP-rhamnose | cytosol | 1.1.1.133 | - | -
1D-myo-Inositol 3-phosphate phosphohydrolase | H2O + Inositol 3-phosphate → Phosphate + L-Inositol | cytosol | 3.1.3.25 | PF_RS10180 | -